Organism: Zea mays Il14H
Source: MaizeGDB_E2P2_Il14H E2P2 pathway table (computationally predicted pathway/genome database)

Reaction steps:
1. chorismate + L-glutamine => 4-amino-4-deoxychorismate + L-glutamate (EC 2.6.1.85)
   enzyme: aminodeoxychorismate synthase, encoded by Zm00028ab280070
2. 4-amino-4-deoxychorismate => H+ + 4-aminobenzoate + pyruvate (EC 4.1.3.38)
   enzyme: aminodeoxychorismate lyase, encoded by Zm00028ab121210, Zm00028ab200570, Zm00028ab244590

Genes (4): Zm00028ab280070, Zm00028ab121210, Zm00028ab200570, Zm00028ab244590

The pathway described above is: 4-aminobenzoate biosynthesis

Identifier: PWY-6543
Synonyms: pABA biosynthesis I; plastidial PABA biosynthesis; PABA biosynthesis in plastids; p-aminobenzoate biosynthesis I
Pathway class: 4-Aminobenzoate Biosynthesis
Linked pathways: 4-aminobenzoate -> tetrahydrofolate biosynthesis
Evidence in the reference record: experimental

Summary (from the reference record of this pathway):
4-Aminobenzoate is an important metabolic intermediate, leading to the biosynthesis of various products such as folates, ubiquinone (in eukaryotes), and various bacterial antibiotics (e.g.. candicidin). 4-Aminobenzoate is produced from chorismate in two steps. In the first step EC 2.6.1.85, aminodeoxychorismate synthase, synthesizes 4-amino-4-deoxychorismate from chorismate and L-glutamine. The enzyme is composed from two subunit, PabA and PabB (in some organisms they are fused together into a bifunctional protein). PabA functions as a glutaminase, but only when in complex with PabB. PabB is an aminodeoxychorismate synthase that utilizes chorismate, and the nacent ammonia derived from glutamine hydrolysis by PabA, as substrates. In the absence of PabA, PabB can utilize added ammonia (at a reduced rate) to aminate chorismate and produce 4-amino-4-deoxychorismate [PMID 1637823, 2251281]. In the second step EC 4.1.3.38, aminodeoxychorismate lyase (PabC), forms the final product. The reaction involves the elimination of pyruvate from 4-amino-4-deoxychorismate with concomitant aromatization of the cyclohexadiene ring. The enzyme is classified as an α,β-lyase of the fold-type IV family, and requires pyridoxal 5'-phosphate for activity [PMID 11011151].
